Pyridoxal phosphate biosynthesis in Agathobacter rectalis ATCC 33656

Genome GCF_000020605.1 (Clostridia); 6 of 8 orthologous groups present.

- PdxB, 4-phosphoerythronate dehydrogenase (COG1052; EC 1.1.1.290): EUBREC_RS01585 (WP_012741265.1, 311 aa)
- dxs, Deoxyxylulose-5-phosphate synthase (COG1154; EC 2.2.1.7): EUBREC_RS07740 (WP_012742568.1, 584 aa), EUBREC_RS09960 (WP_012743044.1, 618 aa)
- pdxA, 4-hydroxy-L-threonine phosphate dehydrogenase PdxA (COG1995; EC 1.1.1.262): EUBREC_RS05375 (WP_012742064.1, 346 aa)
- pdxK, Pyridoxal/pyridoxine/pyridoxamine kinase (COG2240; EC 2.7.1.35): EUBREC_RS01450 (WP_041254414.1, 282 aa)
- SNZ1, Pyridoxal 5'-phosphate synthase subunit PdxS (COG0214; EC 4.3.3.6): EUBREC_RS13265 (WP_012743707.1, 294 aa)
- SNZ2, Pyridoxal 5'-phosphate synthase subunit PdxT (glutamine amidotransferase) (COG0311; EC 4.3.3.6): EUBREC_RS13270 (WP_012743708.1, 196 aa)
Not found in this genome: pdxJ (COG0854), pdxH (COG0259)
